Iron-sulfur cluster biosynthesis in Candidatus Profftella armatura (Diaphorina cf. continua)

Class: Cofactor biosynthesis. Proteins placed by automatic annotation (unreviewed entries).

Member: cysteine desulfurase (EC 2.8.1.7). Genes: iscS (PADco_0020, A0A7R6W093)
  (sulfur carrier)-H + L-cysteine = (sulfur carrier)-SH + L-alanine [RHEA:43892]
